# One carbon pool by folate - Amycolatopsis rhizosphaerihabitans
KEGG pathway arhi00670
Organism: Amycolatopsis rhizosphaerihabitans (Prokaryotes > Bacteria > Actinomycetota > Amycolatopsis)
Genes are placed on KEGG's reference pathway by orthology. The organism may not use every step.
Only part of this genome's gene assignments is listed here.
Class: Metabolism > Metabolism of cofactors and vitamins

## Methionine degradation (module M00035, partly present)
(1) L-Methionine => S-Adenosyl-L-methionine. Orthophosphate + Diphosphate + S-Adenosyl-L-methionine <=> ATP + L-Methionine + H2O (R00177, EC 2.5.1.6). Catalysed by S-adenosylmethionine synthetase: metK (AB5I40_13110).
(2) S-Adenosyl-L-methionine => S-Adenosyl-L-homocysteine. Reaction R04858.
(3) S-Adenosyl-L-homocysteine => L-Homocysteine. S-Adenosyl-L-homocysteine + H2O <=> Adenosine + L-Homocysteine (R00192, EC 3.13.2.1). Catalysed by adenosylhomocysteinase: ahcY (AB5I40_01200), ahcY (AB5I40_34105).
(4) L-Serine + L-Homocysteine => L-Cystathionine. Reaction R01290.

## Further reactions
Tetrahydrofolate <=> 5,10-Methylenetetrahydrofolate. 5,10-Methylenetetrahydrofolate + Glycine + H2O <=> Tetrahydrofolate + L-Serine (R00945, EC 2.1.2.1). Catalysed by glycine hydroxymethyltransferase: glyA (AB5I40_17415), glyA (AB5I40_29835).
Tetrahydrofolate <=> 5,10-Methylenetetrahydrofolate. [Protein]-S8-aminomethyldihydrolipoyllysine + Tetrahydrofolate <=> Dihydrolipoylprotein + 5,10-Methylenetetrahydrofolate + Ammonia (R04125, EC 2.1.2.10). Catalysed by glycine cleavage system T protein (aminomethyltransferase): gcvT (AB5I40_17425).
5,10-Methylenetetrahydrofolate <=> Tetrahydrofolate. 5,10-Methylenetetrahydrofolate + dUMP + NADPH + H+ <=> Tetrahydrofolate + dTMP + NADP+ (R06613, EC 2.1.1.148). Catalysed by thymidylate synthase (FAD): thyX (AB5I40_42780).
5,10-Methenyltetrahydrofolate => Folinic acid. Folinic acid <=> 5,10-Methenyltetrahydrofolate + H2O (R02300, EC 2.1.2.10). Catalysed by glycine cleavage system T protein (aminomethyltransferase): gcvT.
5,10-Methenyltetrahydrofolate => Tetrahydrofolate. 5'-Phosphoribosylglycinamide + 5,10-Methenyltetrahydrofolate + H2O <=> 5'-Phosphoribosyl-N-formylglycinamide + Tetrahydrofolate (R04326, EC 2.1.2.2). Catalysed by phosphoribosylglycinamide formyltransferase 1: purN (AB5I40_22525).
10-Formyltetrahydrofolate => Tetrahydrofolate. 10-Formyltetrahydrofolate + H2O <=> Formate + Tetrahydrofolate (R00944, EC 3.5.1.10). Catalysed by formyltetrahydrofolate deformylase: purU (AB5I40_05330), purU (AB5I40_24185).
10-Formyltetrahydrofolate <=> Tetrahydrofolate. 10-Formyltetrahydrofolate + 5'-Phosphoribosylglycinamide <=> Tetrahydrofolate + 5'-Phosphoribosyl-N-formylglycinamide (R04325, EC 2.1.2.2). Catalysed by phosphoribosylglycinamide formyltransferase 1: purN.
10-Formyltetrahydrofolate <=> Tetrahydrofolate. 10-Formyltetrahydrofolate + 1-(5'-Phosphoribosyl)-5-amino-4-imidazolecarboxamide <=> Tetrahydrofolate + 1-(5'-Phosphoribosyl)-5-formamido-4-imidazolecarboxamide (R04560, EC 2.1.2.3). Catalysed by phosphoribosylaminoimidazolecarboxamide formyltransferase / IMP cyclohydrolase: purH (AB5I40_22520).

## Other genes on the map
lpdA (AB5I40_15885): dihydrolipoyl dehydrogenase [K00382; EC 1.8.1.4]
lpdA (AB5I40_39730): dihydrolipoyl dehydrogenase [K00382; EC 1.8.1.4]
gcvH (AB5I40_02670): glycine cleavage system H protein [K02437]
gcvH (AB5I40_17420): glycine cleavage system H protein [K02437]
